Organism: Sulfurimonas autotrophica DSM 16294. Proteins placed by automatic annotation (unreviewed entries).

Sub-pathway: isocitrate from oxaloacetate
Step 2 of 2: aconitate hydratase (EC 4.2.1.3); 2-methylisocitrate dehydratase (EC 4.2.1.99). Genes: Saut_1107 (E0USJ2)
  citrate = D-threo-isocitrate [RHEA:10336]
  (2S,3R)-3-hydroxybutane-1,2,3-tricarboxylate = 2-methyl-cis-aconitate + H2O [RHEA:17941]

Sub-pathway: succinate from succinyl-CoA (ligase route)
Step 1 of 1: succinate--CoA ligase (ADP-forming) (EC 6.2.1.5); succinate--CoA ligase (GDP-forming) (EC 6.2.1.4). Genes: sucC (Saut_1116, E0USK1), sucD (Saut_1117, E0USK2)
  succinate + ATP + CoA = succinyl-CoA + ADP + phosphate [RHEA:17661]
  GTP + succinate + CoA = succinyl-CoA + GDP + phosphate [RHEA:22120]

Sub-pathway: fumarate from succinate (eukaryal route)
Step 1 of 1: succinate dehydrogenase (EC 1.3.5.1). Genes: Saut_1256 (E0UTD9)
  a quinone + succinate = fumarate + a quinol [RHEA:40523]

Sub-pathway: (S)-malate from fumarate
Step 1 of 1: fumarate hydratase (EC 4.2.1.2). Genes: fumC (Saut_1115, E0USK0)
  (S)-malate = fumarate + H2O [RHEA:12460]

Not placed at a step:
Other members. Genes: Saut_1577 (E0UV42)

Pathway: tricarboxylic acid cycle (carbohydrate metabolism) in Sulfurimonas autotrophica DSM 16294.
